Putrescine biosynthesis II

Organism: Triticum spelta subsp. spelta
Source: Plant Reactome R-TSP-1119304; GO: obsolete putrescine biosynthetic process from arginine (GO:0033388)

Inferred computationally, by protein orthology, from the curated rice pathway; names of forms and residue numbers follow that pathway's proteins.

Parent pathway: Amine and polyamine biosynthesis

Steps in order:

Step 1: Arginine decarboxylase
Reaction: L-Arg => CO2 + AGM
Takes place in: cytosol
Enzyme or catalyst: arginine decarboxylase, arginine decarboxylase activity (EC 4.1.1.19)
Where:
  L-Arg = L-argininium(1+)
  AGM = agmatinium(2+)
  arginine decarboxylase = any of Homologues of pyridoxal-dependent decarboxylase protein (LOC_OS06G04070.1), Homologues of pyridoxal-dependent decarboxylase protein (LOC_OS04G01690.1)
  Homologues of pyridoxal-dependent decarboxylase protein (LOC_OS06G04070.1) = any of TraesTSP4A01G446500, TraesTSP7D01G073300, TraesTSP7A01G072200
  Homologues of pyridoxal-dependent decarboxylase protein (LOC_OS04G01690.1) = any of TraesTSP3B01G068800, TraesTSP1D01G016000, TraesTSP3B01G068900, TraesTSP2D01G080900, TraesTSP3D01G595800, TraesTSP2A01G076900
Leads to: step 2

Step 2: Agmatine deiminase
Reaction: AGM + H2O => NH3 + N-Carbamoylputrescine
Takes place in: cytosol
Enzyme or catalyst: Homologues of agmatine deiminase (LOC_OS04G39210.1), agmatine deiminase activity (EC 3.5.3.12)
Where:
  Homologues of agmatine deiminase (LOC_OS04G39210.1) = any of TraesTSP2A01G357100, TraesTSP2B01G380700, TraesTSP2D01G359600
Leads to: step 3

Step 3: N-carbamoylputrescine amidase
Reaction: N-Carbamoylputrescine + H2O => Putrescine + CO2 + NH3
Takes place in: cytosol
Enzyme or catalyst: Homologues of N-carbamoylputrescine amidase (LOC_OS02G33080.1), N-carbamoylputrescine amidase activity (EC 3.5.1.53)
Where:
  Putrescine = 1,4-butanediammonium
  Homologues of N-carbamoylputrescine amidase (LOC_OS02G33080.1) = any of TraesTSP5D01G036000, TraesTSP5B01G023600, TraesTSP5A01G026200
Leads on, in another pathway, to: Spermidine synthase (in Spermidine biosynthesis)

Participating genes (15): TraesTSP1D01G016000, TraesTSP2A01G076900, TraesTSP2A01G357100, TraesTSP2B01G380700, TraesTSP2D01G080900, TraesTSP2D01G359600, TraesTSP3B01G068800, TraesTSP3B01G068900, TraesTSP3D01G595800, TraesTSP4A01G446500, TraesTSP5A01G026200, TraesTSP5B01G023600, TraesTSP5D01G036000, TraesTSP7A01G072200, TraesTSP7D01G073300